Pathway: Sulfur metabolism - Microbispora hainanensis
KEGG pathway mhai00920
Organism: Microbispora hainanensis (Prokaryotes > Bacteria > Actinomycetota > Microbispora)
Genes are placed on KEGG's reference pathway by orthology. The organism may not use every step.
Class: Metabolism > Energy metabolism

Assimilatory sulfate reduction, sulfate => H2S (module M00176, partly present):
1. Sulfate <=> Adenylyl sulfate. ATP + Sulfate <=> Diphosphate + Adenylyl sulfate (R00529, EC 2.7.7.4). Catalysed by sulfate adenylyltransferase subunit 1: cysN (OHB01_05355); sulfate adenylyltransferase subunit 2: cysD (OHB01_05360).
2. Adenylyl sulfate => 3'-Phosphoadenylyl sulfate. Reaction R00509. No gene is listed for this step.
3. 3'-Phosphoadenylyl sulfate => Sulfite. Thioredoxin + 3'-Phosphoadenylyl sulfate <=> Thioredoxin disulfide + Sulfite + Adenosine 3',5'-bisphosphate (R02021, EC 1.8.4.8). Catalysed by phosphoadenosine phosphosulfate reductase: OHB01_37565.
4. Sulfite <=> Hydrogen sulfide. Hydrogen sulfide + 6 Oxidized ferredoxin + 3 H2O <=> Sulfite + 6 Reduced ferredoxin + 6 H+ (R00859, EC 1.8.7.1). Catalysed by sulfite reductase (ferredoxin): OHB01_37555.

Further reactions:
* O-Acetyl-L-serine + Hydrogen sulfide => L-Cysteine. O-Acetyl-L-serine + Hydrogen sulfide <=> L-Cysteine + Acetate (R00897, EC 2.5.1.47). Catalysed by cysteine synthase: OHB01_33960.
* 3'-Phosphoadenylyl sulfate => Adenylyl sulfate. 3'-Phosphoadenylyl sulfate + H2O <=> Adenylyl sulfate + Orthophosphate (R00508, EC 3.1.3.7). Catalysed by 3'(2'), 5'-bisphosphate nucleotidase: OHB01_05365; bifunctional oligoribonuclease and PAP phosphatase NrnA: OHB01_21290.
* O-Succinyl-L-homoserine + Hydrogen sulfide => Succinate + L-Homocysteine. O-Succinyl-L-homoserine + Hydrogen sulfide <=> L-Homocysteine + Succinate (R01288, EC 2.5.1.48). Catalysed by cystathionine gamma-synthase: OHB01_05070.
* Methanethiol => Hydrogen sulfide. Methanethiol + Oxygen + H2O <=> Hydrogen sulfide + Formaldehyde + Hydrogen peroxide (R01851, EC 1.8.3.4). Catalysed by methanethiol oxidase: OHB01_20815.
* Thiosulfate => Sulfite. Thiosulfate + Cyanide ion <=> Sulfite + Thiocyanate (R01931, EC 2.8.1.1). Catalysed by thiosulfate/3-mercaptopyruvate sulfurtransferase: OHB01_15255, OHB01_18795, OHB01_38950.
* Taurine => Sulfite. Taurine + 2-Oxoglutarate + Oxygen <=> Sulfite + Aminoacetaldehyde + Succinate + CO2 (R05320, EC 1.14.11.17). Catalysed by taurine dioxygenase: OHB01_36405.
* Alkanesulfonate => Sulfite. Alkanesulfonate + Reduced FMN + Oxygen <=> Aldehyde + FMN + Sulfite + H2O (R07210, EC 1.14.14.5). Catalysed by FMN reductase: OHB01_31480, ssuE (OHB01_34180); alkanesulfonate monooxygenase: OHB01_00590, OHB01_00595, OHB01_19175, OHB01_24035, OHB01_34185, OHB01_36600, OHB01_36660.
* Dimethyl sulfone => Methanesulfonic acid. Dimethyl sulfone + 2 Reduced FMN + 2 Oxygen <=> Methanesulfonic acid + Formaldehyde + 2 FMN + 2 H2O (R10203, EC 1.14.14.35). Catalysed by dimethylsulfone monooxygenase: sfnG (OHB01_34170).
* Methanesulfonic acid => Sulfite. Methanesulfonic acid + Reduced FMN + Oxygen <=> FMN + Sulfite + H2O + Formaldehyde (R10206, EC 1.14.14.34, 1.14.14.5). Catalysed by FMN reductase: OHB01_31480, ssuE; alkanesulfonate monooxygenase: OHB01_00590, OHB01_00595, OHB01_19175, OHB01_24035, OHB01_34185, OHB01_36600, OHB01_36660.

Other genes on the map:
* OHB01_09370: sulfate ABC transporter substrate-binding protein [K23163]
* cysT (OHB01_09375): sulfate ABC transporter permease subunit CysT [K02046]
* OHB01_09380: sulfate ABC transporter permease subunit [K02047]
* OHB01_09385: sulfate ABC transporter ATP-binding protein [K02045; EC 7.3.2.3]
* OHB01_36415: ABC transporter substrate-binding protein [K15551]
* OHB01_36420: ABC transporter permease [K15552]
* OHB01_36410: ABC transporter ATP-binding protein [K10831; EC 7.6.2.7]
* OHB01_00585: ABC transporter substrate-binding protein [K15553]
* OHB01_00615: ABC transporter substrate-binding protein [K15553]
* OHB01_09085: aliphatic sulfonate ABC transporter substrate-binding protein [K15553]
* OHB01_19190: aliphatic sulfonate ABC transporter substrate-binding protein [K15553]
* OHB01_24040: ABC transporter substrate-binding protein [K15553]
* OHB01_31530: ABC transporter substrate-binding protein [K15553]
* OHB01_00610: ABC transporter permease [K15554]
* OHB01_09095: ABC transporter permease [K15554]
* OHB01_19185: ABC transporter permease [K15554]
* OHB01_24050: ABC transporter permease [K15554]
* OHB01_31525: ABC transporter permease [K15554]
* OHB01_00605: ABC transporter ATP-binding protein [K15555; EC 7.6.2.14]
* OHB01_09090: ABC transporter ATP-binding protein [K15555; EC 7.6.2.14]
* OHB01_19180: ABC transporter ATP-binding protein [K15555; EC 7.6.2.14]
* OHB01_24045: ABC transporter ATP-binding protein [K15555; EC 7.6.2.14]
* OHB01_31520: ABC transporter ATP-binding protein [K15555; EC 7.6.2.14]
